Lipoprotein biosynthesis (signal peptide cleavage) in Pseudomonas agarici

Class: Protein modification. Proteins placed by automatic annotation (unreviewed entries).

Other members. Genes: lspA (AWM79_22640, A0A0X1T7L1)
